XMP biosynthesis via de novo pathway in Marinobacter lutaoensis

Class: Purine metabolism. Proteins placed by automatic annotation (unreviewed entries).

Sub-pathway: XMP from IMP
Step 1 of 1: IMP dehydrogenase (EC 1.1.1.205). Genes: guaB (BTO32_02665, A0A1V2DXJ0)
  IMP + NAD(+) + H2O = XMP + NADH + H(+) [RHEA:11708]
